Vitamin B2 metabolism in Lachnospiraceae nov ERR1022398
Subsystem of AGORA2 Lachnospiraceae nov ERR1022398, a genome-scale metabolic model of Lachnospiraceae nov ERR1022398, version 2.01. It holds 10 reactions and 11 genes.
Reactions are grouped by the subsystem they have in other AGORA2 strains.

reaction | equation | compartment | EC | gene rule | PMID
DB4PS: 3,4-Dihydroxy-2-butanone-4-phosphate synthase | D-ribulose 5-phosphate(2-) → 3,4-dihydroxy-2-butanone 4-phosphate + Formate + proton | cytoplasm | 4.1.99.12 | ERR1022398.contigs.RAST.CDS.2474 and ERR1022398.contigs.RAST.CDS.2474 | -
RBFSa: riboflavin synthase | 4-(1-D-Ribitylamino)-5-aminouracil + 3,4-dihydroxy-2-butanone 4-phosphate → 6,7-Dimethyl-8-(1-D-ribityl)lumazine + 2 Water + hydrogenphosphate | cytoplasm | 2.5.1.9 | ERR1022398.contigs.RAST.CDS.2473 | -
RBFSb: riboflavin synthase | 2 6,7-Dimethyl-8-(1-D-ribityl)lumazine → 4-(1-D-Ribitylamino)-5-aminouracil + Riboflavin | cytoplasm | 2.5.1.9 | ERR1022398.contigs.RAST.CDS.2475 | -
RBFK: Riboflavin Kinase | ATP + Riboflavin → ADP + FMN + proton | cytoplasm | 2.7.1.26 | ERR1022398.contigs.RAST.CDS.2257 and ERR1022398.contigs.RAST.CDS.2257 | -
FMNAT: FMN Adenylyltransferase | ATP + FMN + proton → Flavin adenine dinucleotide oxidized + Diphosphate | cytoplasm | 2.7.7.2 | ERR1022398.contigs.RAST.CDS.2257 and ERR1022398.contigs.RAST.CDS.2257 | -
GTPCII: GTP cyclohydrolase II | GTP + 3 Water → 2,5-Diamino-6-hydroxy-4-(5-phosphoribosylamino)-pyrimidine + Formate + 2 proton + Diphosphate | cytoplasm | 3.5.4.25 | ERR1022398.contigs.RAST.CDS.2474 | -
DHPPDA: diaminohydroxyphosphoribosylaminopyrimidine deaminase | 2,5-Diamino-6-hydroxy-4-(5-phosphoribosylamino)-pyrimidine + Water + proton → 5-Amino-6-(5-phosphoribosylamino)uracil + Ammonium | cytoplasm | 3.5.4.26 | ERR1022398.contigs.RAST.CDS.2476 and ERR1022398.contigs.RAST.CDS.2476 | -
APRAUR: 5-amino-6-(5-phosphoribosylamino)uracil reductase | 5-Amino-6-(5-phosphoribosylamino)uracil + proton + Nicotinamide adenine dinucleotide phosphate - reduced → 5-Amino-6-(5-phosphoribitylamino)uracil + Nicotinamide adenine dinucleotide phosphate | cytoplasm | 1.1.1.193 | ERR1022398.contigs.RAST.CDS.2476 | -
PMDPHT: pyrimidine phosphatase | 5-Amino-6-(5-phosphoribitylamino)uracil + Water → 4-(1-D-Ribitylamino)-5-aminouracil + hydrogenphosphate | cytoplasm | 3.1.3.- | - | -
GTPDPK: GTP diphosphokinase | ATP + GTP → AMP + Guanosine 3-diphosphate 5-triphosphate + proton | cytoplasm | 2.7.6.5 | ERR1022398.contigs.RAST.CDS.126 or ERR1022398.contigs.RAST.CDS.2284 or ERR1022398.contigs.RAST.CDS.2309 or ERR1022398.contigs.RAST.CDS.644 or ERR1022398.contigs.RAST.CDS.2067 or ERR1022398.contigs.RAST.CDS.276 | -